Lysine degradation - Rhodoferax sp. WC2427
KEGG pathway rhof00310
Organism: Rhodoferax sp. WC2427 (Prokaryotes > Bacteria > Betaproteobacteria > Rhodoferax)
Projected from a reference pathway through KEGG orthologs, so not all of it need apply to this organism.
Class: Metabolism > Amino acid metabolism

Lysine degradation, bacteria, L-lysine => glutarate => succinate/acetyl-CoA (module M00957, partly present)
1) L-Lysine => 5-Aminopentanamide. L-Lysine + Oxygen <=> 5-Aminopentanamide + CO2 + H2O (R00449, EC 1.13.12.2). Catalysed by lysine 2-monooxygenase: AB3G31_15940.
2) 5-Aminopentanamide => 5-Aminopentanoate. 5-Aminopentanamide + H2O <=> 5-Aminopentanoate + Ammonia (R02273, EC 3.5.1.30). Catalysed by 5-aminopentanamidase: AB3G31_15945.
3) 5-Aminopentanoate <=> 5-Oxopentanoate. Reaction R02274. No gene is listed for this step.
4) 5-Oxopentanoate <=> Glutarate. 5-Oxopentanoate + NAD+ + H2O <=> Glutarate + NADH + H+ (R02401, EC 1.2.1.20). Catalysed by succinate-semialdehyde dehydrogenase / glutarate-semialdehyde dehydrogenase: AB3G31_02120, AB3G31_16065.
5) Glutarate + 2-Oxoglutarate => (S)-2-Hydroxyglutarate + Succinate. Reaction R12216. No gene is listed for this step.
6) (S)-2-Hydroxyglutarate => 2-Oxoglutarate. Reaction R12217. No gene is listed for this step.
7) From the product of step 4: Glutarate => Glutaryl-CoA. Glutarate + Succinyl-CoA <=> Glutaryl-CoA + Succinate (R13035, EC 2.8.3.-). Catalysed by glutaryl-CoA transferase: AB3G31_15555.
8) Glutaryl-CoA => Crotonoyl-CoA. Glutaryl-CoA + Electron-transferring flavoprotein <=> Crotonoyl-CoA + Reduced electron-transferring flavoprotein + CO2 (R02488, EC 1.3.8.6). Catalysed by glutaryl-CoA dehydrogenase: AB3G31_15560.
9) Crotonoyl-CoA => (S)-3-Hydroxybutanoyl-CoA. (S)-3-Hydroxybutanoyl-CoA <=> Crotonoyl-CoA + H2O (R03026, EC 4.2.1.17). Catalysed by enoyl-CoA hydratase: AB3G31_18415.
10) (S)-3-Hydroxybutanoyl-CoA <=> Acetoacetyl-CoA. Reaction R01975. No gene is listed for this step.
11) Acetoacetyl-CoA => Acetyl-CoA. 2 Acetyl-CoA <=> CoA + Acetoacetyl-CoA (R00238, EC 2.3.1.9). Catalysed by acetyl-CoA C-acetyltransferase: AB3G31_05740, bktB (AB3G31_13825), AB3G31_17595, AB3G31_19020.

Further reactions
L-Lysine <=> D-Lysine (R00460, EC 5.1.1.10). Catalysed by amino-acid racemase: AB3G31_13845.
Delta1-Piperideine-2-carboxylate => L-Pipecolate. L-Pipecolate + NADP+ <=> Delta1-Piperideine-2-carboxylate + NADPH + H+ (R02203, EC 1.5.1.1). Catalysed by 1-piperideine-2-carboxylate/1-pyrroline-2-carboxylate reductase [NAD(P)H]: AB3G31_06135.
L-2-Aminoadipate 6-semialdehyde <=> L-2-Aminoadipate (R13037). Catalysed by L-aminoadipate-semialdehyde dehydrogenase: AB3G31_17260.
[Dihydrolipoyllysine-residue succinyltransferase] S-glutaryldihydrolipoyllysine => Glutaryl-CoA. Glutaryl-CoA + Enzyme N6-(dihydrolipoyl)lysine <=> CoA + [Dihydrolipoyllysine-residue succinyltransferase] S-glutaryldihydrolipoyllysine (R02571, EC 2.3.1.61). Catalysed by 2-oxoglutarate dehydrogenase E2 component (dihydrolipoamide succinyltransferase): odhB (AB3G31_14470).
Enzyme N6-(dihydrolipoyl)lysine => Enzyme N6-(lipoyl)lysine. Enzyme N6-(dihydrolipoyl)lysine + NAD+ <=> Enzyme N6-(lipoyl)lysine + NADH + H+ (R07618, EC 1.8.1.4). Catalysed by dihydrolipoyl dehydrogenase: lpdA (AB3G31_08195), lpdA (AB3G31_14465).
5-Aminopentanal => 5-Aminopentanoate. 5-Aminopentanal + NAD+ + H2O <=> 5-Aminopentanoate + NADH + H+ (R12215, EC 1.2.1.19). Catalysed by aminobutyraldehyde dehydrogenase: AB3G31_09435.
D-Lysine <=> 6-Amino-2-oxohexanoate. D-Lysine + 2-Oxo acid <=> 6-Amino-2-oxohexanoate + D-Amino acid (R02851, EC 2.6.1.21). Catalysed by D-alanine transaminase: AB3G31_20975.
Delta1-Piperideine-2-carboxylate => L-Pipecolate. L-Pipecolate + NAD+ <=> Delta1-Piperideine-2-carboxylate + NADH + H+ (R02201, EC 1.5.1.1). Catalysed by 1-piperideine-2-carboxylate/1-pyrroline-2-carboxylate reductase [NAD(P)H]: AB3G31_06135.
